A KEGG organism pathway
Organism: Priestia filamentosa (Prokaryotes > Bacteria > Bacilli > Priestia)
Derived from the reference map by orthology, which does not show that the pathway is active here.

## Reactions
trans,trans-Farnesyl diphosphate => Presqualene diphosphate. 2 trans,trans-Farnesyl diphosphate <=> Diphosphate + Presqualene diphosphate (R00702, EC 2.5.1.21). Catalysed by farnesyl-diphosphate farnesyltransferase: BEH_04580.
Presqualene diphosphate => Squalene. Presqualene diphosphate + NADPH + H+ <=> Diphosphate + Squalene + NADP+ (R02872, EC 2.5.1.21). Catalysed by farnesyl-diphosphate farnesyltransferase: BEH_04580.

The pathway described above: Steroid biosynthesis - Priestia filamentosa
KEGG pathway beo00100
Class: Metabolism > Lipid metabolism
